# Butanoate metabolism - Rhodoferax mekongensis
KEGG pathway rmk00650
Organism: Rhodoferax mekongensis (Prokaryotes > Bacteria > Betaproteobacteria > Rhodoferax)
Projected from a reference pathway through KEGG orthologs, so not all of it need apply to this organism.
Class: Metabolism > Carbohydrate metabolism

[Ketone body biosynthesis, acetyl-CoA => acetoacetate/3-hydroxybutyrate/acetone (module M00088, partly present)]
(1) Acetyl-CoA <=> Acetoacetyl-CoA. 2 Acetyl-CoA <=> CoA + Acetoacetyl-CoA (R00238, EC 2.3.1.9). Catalysed by acetyl-CoA C-acetyltransferase: RAN89_11405, RAN89_12915, RAN89_16235, RAN89_18400, RAN89_18475.
(2) Acetoacetyl-CoA + Acetyl-CoA => (S)-3-Hydroxy-3-methylglutaryl-CoA. Reaction R01978. No gene is listed for this step.
(3) (S)-3-Hydroxy-3-methylglutaryl-CoA => Acetoacetate + Acetyl-CoA. (S)-3-Hydroxy-3-methylglutaryl-CoA <=> Acetyl-CoA + Acetoacetate (R01360, EC 4.1.3.4). Catalysed by hydroxymethylglutaryl-CoA lyase: RAN89_18375.
(4) Acetoacetate <=> (R)-3-Hydroxybutanoate. (R)-3-Hydroxybutanoate + NAD+ <=> Acetoacetate + NADH + H+ (R01361, EC 1.1.1.30). Catalysed by 3-hydroxybutyrate dehydrogenase: RAN89_12615.
(5) From the product of step 3: Acetoacetate => Acetone. Reaction R01366. No gene is listed for this step.

[Further reactions]
4-Aminobutanoate <=> Succinate semialdehyde. 4-Aminobutanoate + 2-Oxoglutarate <=> Succinate semialdehyde + L-Glutamate (R01648, EC 2.6.1.19). Catalysed by 5-aminovalerate/4-aminobutyrate aminotransferase: gabT (RAN89_14605).
Succinate semialdehyde => Succinate. Succinate semialdehyde + NAD+ + H2O <=> Succinate + NADH + H+ (R00713, EC 1.2.1.16). Catalysed by succinate-semialdehyde dehydrogenase / glutarate-semialdehyde dehydrogenase: RAN89_14635.
Succinate semialdehyde => Succinate. Succinate semialdehyde + NADP+ + H2O <=> Succinate + NADPH + H+ (R00714, EC 1.2.1.16, 1.2.1.79). Catalysed by succinate-semialdehyde dehydrogenase / glutarate-semialdehyde dehydrogenase: RAN89_14635.
Acetoacetate <=> Acetoacetyl-CoA. Succinyl-CoA + Acetoacetate <=> Succinate + Acetoacetyl-CoA (R00410, EC 2.8.3.5). Catalysed by 3-oxoacid CoA-transferase subunit A: RAN89_14670; 3-oxoacid CoA-transferase subunit B: RAN89_14665.
Succinate <=> Fumarate. Quinone + Succinate <=> Hydroquinone + Fumarate (R02164, EC 1.3.5.1). Catalysed by succinate dehydrogenase flavoprotein subunit: sdhA (RAN89_09075); succinate dehydrogenase iron-sulfur subunit: RAN89_09070; succinate dehydrogenase cytochrome b subunit: sdhC (RAN89_09085); succinate dehydrogenase membrane anchor subunit: sdhD (RAN89_09080).
Pyruvate => (S)-2-Acetolactate. (S)-2-Acetolactate + CO2 <=> 2 Pyruvate (R00226, EC 2.2.1.6). Catalysed by acetolactate synthase I/II/III large subunit: RAN89_10275, RAN89_13130; acetolactate synthase I/III small subunit: ilvN (RAN89_10280).
Butanoyl-CoA => Crotonoyl-CoA. Butanoyl-CoA + FAD <=> FADH2 + Crotonoyl-CoA (R01175, EC 1.3.8.1). Catalysed by butyryl-CoA dehydrogenase: RAN89_18465.
Crotonoyl-CoA <=> (S)-3-Hydroxybutanoyl-CoA. (S)-3-Hydroxybutanoyl-CoA <=> Crotonoyl-CoA + H2O (R03026, EC 4.2.1.17). Catalysed by enoyl-CoA hydratase: RAN89_05795; 3-hydroxyacyl-CoA dehydrogenase / enoyl-CoA hydratase / 3-hydroxybutyryl-CoA epimerase: RAN89_11400.
(S)-3-Hydroxybutanoyl-CoA <=> Acetoacetyl-CoA. (S)-3-Hydroxybutanoyl-CoA + NAD+ <=> Acetoacetyl-CoA + NADH + H+ (R01975, EC 1.1.1.35). Catalysed by 3-hydroxyacyl-CoA dehydrogenase / enoyl-CoA hydratase / 3-hydroxybutyryl-CoA epimerase: RAN89_11400; 3-hydroxyacyl-CoA dehydrogenase: RAN89_05270, RAN89_12195.
(S)-3-Hydroxybutanoyl-CoA <=> (R)-3-Hydroxybutanoyl-CoA (R03276, EC 5.1.2.3). Catalysed by 3-hydroxyacyl-CoA dehydrogenase / enoyl-CoA hydratase / 3-hydroxybutyryl-CoA epimerase: RAN89_11400.
(R)-3-Hydroxybutanoyl-CoA <=> Acetoacetyl-CoA. (R)-3-Hydroxybutanoyl-CoA + NADP+ <=> Acetoacetyl-CoA + NADPH + H+ (R01977, EC 1.1.1.36). Catalysed by acetoacetyl-CoA reductase: phbB (RAN89_12910).
(R)-3-Hydroxybutanoyl-CoA <=> Poly-beta-hydroxybutyrate. n (R)-3-Hydroxybutanoyl-CoA <=> Poly-beta-hydroxybutyrate + n CoA (R04254, EC 2.3.1.304). Catalysed by poly[(R)-3-hydroxyalkanoate] polymerase subunit PhaC: phaC (RAN89_12920).
Poly-beta-hydroxybutyrate <=> (R)-3-((R)-3-Hydroxybutanoyloxy)butanoate. Poly-beta-hydroxybutyrate + H2O <=> Poly[(R)-3-hydroxybutanoate]x + (R)-3-((R)-3-Hydroxybutanoyloxy)butanoate (R05118, EC 3.1.1.75). Catalysed by poly(3-hydroxybutyrate) depolymerase: phaZ (RAN89_09670), phaZ (RAN89_10710).
4-Hydroxybutanoic acid <=> Succinate semialdehyde. 4-Hydroxybutanoic acid + NAD+ <=> Succinate semialdehyde + NADH + H+ (R01644, EC 1.1.1.61). Catalysed by 4-hydroxybutyrate dehydrogenase: RAN89_12070.
Succinyl-CoA <=> Succinate. Succinyl-CoA + Acetate <=> Acetyl-CoA + Succinate (R10343, EC 2.8.3.18). Catalysed by succinyl-CoA:acetate CoA-transferase: RAN89_05770.
